Nucleotide Salvage Pathway in Zimmermannella bifida NBRC 103089
Subsystem of EMBL GEMs Zimmermannella bifida NBRC 103089, a genome-scale metabolic model of Zimmermannella bifida NBRC 103089. It holds 76 reactions and 35 genes.
The model file names no subsystems; reactions are grouped by the subsystem or pathway that their identifiers have in BiGG, VMH, KEGG or MetaCyc, so a group may be only a fragment of its pathway.

1. Adenosine deaminase (ADA), EC 3.5.4.4
   Adenosine + H+ + H2O → Inosine + Ammonium  (cytosol)
   Genes: WP_066059043.1

2. Purine-nucleoside phosphorylase (Inosine) (PUNP5), EC 2.4.2.15
   Inosine + Phosphate ⇌ Hypoxanthine + Alpha-D-Ribose 1-phosphate  (cytosol)
   Genes: WP_066059037.1

3. Hypoxanthine phosphoribosyltransferase (Hypoxanthine) (HXPRT), EC 2.4.2.8
   Hypoxanthine + 5-Phospho-alpha-D-ribose 1-diphosphate → IMP + Diphosphate  (cytosol)
   Genes: WP_083524578.1

4. Purine-nucleoside phosphorylase (Deoxyinosine) (PUNP6), EC 2.4.2.4
   Deoxyinosine + Phosphate ⇌ 2-Deoxy-D-ribose 1-phosphate + Hypoxanthine  (cytosol)
   Genes: WP_066059037.1

5. Deoxyuridine phosphorylase (DURIPP), EC 2.4.2.4
   Deoxyuridine + Phosphate ⇌ 2-Deoxy-D-ribose 1-phosphate + Uracil  (cytosol)

6. Purine-nucleoside phosphorylase (Deoxyadenosine) (PUNP2), EC 2.4.2.1
   Deoxyadenosine + Phosphate ⇌ 2-Deoxy-D-ribose 1-phosphate + Adenine  (cytosol)
   Genes: WP_066059037.1

7. Purine-nucleoside phosphorylase (Deoxyguanosine) (PUNP4), EC 2.4.2.4
   Deoxyguanosine + Phosphate ⇌ 2-Deoxy-D-ribose 1-phosphate + Guanine  (cytosol)
   Genes: WP_066059037.1

8. Thymidine phosphorylase (TMDPP), EC 2.4.2.4
   Phosphate + Thymidine ⇌ 2-Deoxy-D-ribose 1-phosphate + Thymine  (cytosol)
   Genes: WP_066059106.1

9. Guanine phosphoribosyltransferase (GUAPRT), EC 2.4.2.8
   Guanine + 5-Phospho-alpha-D-ribose 1-diphosphate → GMP + Diphosphate  (cytosol)
   Genes: WP_066054876.1

10. Guanylate kinase (GMP:ATP) (GK1), EC 2.7.4.8
   ATP + GMP ⇌ ADP + GDP  (cytosol)
   Genes: WP_066055148.1

11. Purine-nucleoside phosphorylase (Guanosine) (PUNP3), EC 2.4.2.15
   Guanosine + Phosphate ⇌ Guanine + Alpha-D-Ribose 1-phosphate  (cytosol)
   Genes: WP_066059037.1

12. Purine-nucleoside phosphorylase (Adenosine) (PUNP1), EC 2.4.2.1
   Adenosine + Phosphate ⇌ Adenine + Alpha-D-Ribose 1-phosphate  (cytosol)
   Genes: WP_066059037.1

13. Adenine deaminase (ADD), EC 3.5.4.2
   Adenine + H+ + H2O → Hypoxanthine + Ammonium  (cytosol)
   Genes: WP_066057498.1

14. Adenine phosphoribosyltransferase (ADPT), EC 2.4.2.8
   Adenine + 5-Phospho-alpha-D-ribose 1-diphosphate → AMP + Diphosphate  (cytosol)
   Genes: WP_066054876.1

15. Purine-nucleoside phosphorylase (Xanthosine) (PUNP7), EC 2.4.2.1
   Phosphate + Xanthosine ⇌ Alpha-D-Ribose 1-phosphate + Xanthine  (cytosol)
   Genes: WP_066059037.1

16. Pyrimidine-nucleoside phosphorylase (uracil) (PYNP2r), EC 2.4.2.3
   Phosphate + Uridine ⇌ Alpha-D-Ribose 1-phosphate + Uracil  (cytosol)

17. Uracil phosphoribosyltransferase (UPPRT), EC 2.4.2.9
   5-Phospho-alpha-D-ribose 1-diphosphate + Uracil → Diphosphate + UMP  (cytosol)
   Genes: WP_066055164.1 or WP_066058501.1

18. UMP kinase (UMPK), EC 2.7.4.4
   ATP + UMP ⇌ ADP + UDP  (cytosol)
   Genes: WP_066055517.1 or WP_066055993.1

19. Adenylate kinase (ADK1), EC 2.7.4.3
   AMP + ATP ⇌ 2 ADP  (cytosol)
   Genes: WP_066056975.1

20. Adentylate kinase (GTP) (ADK3), EC 2.7.4.4
   AMP + GTP ⇌ ADP + GDP  (cytosol)
   Genes: WP_066056975.1

21. ATP amine hydrolysis (spontaneous) (ATPHs), EC 3.5.4.18
   ATP + H+ + H2O → ITP + Ammonium  (cytosol)
   Genes: none (spontaneous)

22. Adentylate kinase (ITP) (ADK4)
   AMP + ITP ⇌ ADP + IDP  (cytosol)
   Genes: WP_066056975.1

23. Nucleoside-triphosphatase (ITP) (NTP10), EC 3.6.1.5
   H2O + ITP → H+ + IDP + Phosphate  (cytosol)
   Genes: WP_066054592.1

24. Nucleoside triphosphate pyrophosphorylase (itp) (NTPP9), EC 3.6.1.8
   H2O + ITP → H+ + IMP + Diphosphate  (cytosol)
   Genes: WP_066058775.1

25. Cytosine deaminase (CSND), EC 3.5.4.1
   Cytosine + H+ + H2O → Ammonium + Uracil  (cytosol)
   Genes: WP_066058498.1

26. Cytidylate kinase (CMP) (CYTK1), EC 2.7.4.25
   ATP + CMP ⇌ ADP + CDP  (cytosol)
   Genes: WP_066055517.1

27. Nucleoside-diphosphate kinase (ATP:CDP) (NDPK3), EC 2.7.4.6
   ATP + CDP ⇌ ADP + CTP  (cytosol)
   Genes: WP_066056280.1

28. Nucleoside-triphosphatase (CTP) (NTP5), EC 3.6.1.5
   CTP + H2O → CDP + H+ + Phosphate  (cytosol)
   Genes: WP_066054592.1

29. Pyruvate kinase(4) (PYK4), EC 2.7.1.40
   CDP + H+ + Phosphoenolpyruvate → CTP + Pyruvate  (cytosol)
   Genes: WP_066055040.1

30. Nucleoside triphosphate pyrophosphorylase (ctp) (NTPP4), EC 3.6.1.8
   CTP + H2O → CMP + H+ + Diphosphate  (cytosol)
   Genes: WP_066057507.1 or WP_083524492.1

31. Ribonucleoside-diphosphate reductase (CDP) (RNDR3), EC 1.17.4.1
   CDP + Reduced thioredoxin → DCDP + H2O + Oxidized thioredoxin  (cytosol)
   Genes: WP_066056909.1 or WP_066057310.1 or (WP_066056924.1 and WP_066057045.1)

32. Cytidylate kinase (dCMP) (CYTK2), EC 2.7.4.25
   ATP + DCMP ⇌ ADP + DCDP  (cytosol)
   Genes: WP_066055517.1

33. Nucleoside-diphosphate kinase (ATP:dCDP) (NDPK7), EC 2.7.4.6
   ATP + DCDP ⇌ ADP + DCTP  (cytosol)
   Genes: WP_066056280.1

34. DCTP deaminase (DCTPD), EC 3.5.4.13
   DCTP + H+ + H2O → DUTP + Ammonium  (cytosol)
   Genes: WP_066057201.1

35. DUTP diphosphatase (DUTPDP), EC 3.6.1.23
   DUTP + H2O → DUMP + H+ + Diphosphate  (cytosol)
   Genes: WP_066055286.1 or WP_066057507.1

36. Uridylate kinase (dUMP) (URIDK2r), EC 2.7.4.9
   ATP + DUMP ⇌ ADP + DUDP  (cytosol)
   Genes: WP_066055517.1 or WP_066059125.1

37. Nucleoside-diphosphate kinase (ATP:dUDP) (NDPK6), EC 2.7.4.6
   ATP + DUDP ⇌ ADP + DUTP  (cytosol)
   Genes: WP_066056280.1

38. Nucleoside triphosphate pyrophosphorylase (dctp) (NTPP3), EC 3.6.1.65
   DCTP + H2O → DCMP + H+ + Diphosphate  (cytosol)
   Genes: WP_066057507.1 or WP_083524492.1

39. Deoxyuridine kinase (ATP:Deoxyuridine) (DURIK1), EC 2.7.1.21
   ATP + Deoxyuridine → ADP + DUMP + H+  (cytosol)
   Genes: WP_066059248.1

40. GTP diphosphohydrolase (GTPH1), EC 3.6.1.5
   GTP + 2 H2O → GMP + 2 H+ + 2 Phosphate  (cytosol)
   Genes: WP_066055208.1

41. GTP amine hydrolysis (spontaneous) (GTPHs)
   GTP + H+ + H2O → Ammonium + XTP  (cytosol)
   Genes: none (spontaneous)

42. Nucleoside triphosphate pyrophosphorylase (xtp) (NTPP11), EC 3.6.1.66
   H2O + XTP → H+ + Diphosphate + Xanthosine 5'-phosphate  (cytosol)
   Genes: WP_066058775.1

43. Nucleoside-diphosphate kinase (ATP:GDP) (NDPK1), EC 2.7.4.6
   ATP + GDP ⇌ ADP + GTP  (cytosol)
   Genes: WP_066056280.1

44. Nucleoside-diphosphate kinase (ATP:UDP) (NDPK2), EC 2.7.4.6
   ATP + UDP ⇌ ADP + UTP  (cytosol)
   Genes: WP_066056280.1

45. Nucleoside triphosphate pyrophosphorylase (utp) (NTPP8), EC 3.6.1.8
   H2O + UTP → H+ + Diphosphate + UMP  (cytosol)
   Genes: WP_066057507.1

46. Nicotinate-nucleotide adenylyltransferase (NNATr), EC 2.7.7.18
   ATP + H+ + Nicotinate D-ribonucleotide ⇌ Deamino-NAD+ + Diphosphate  (cytosol)
   Genes: WP_083524469.1

47. 5'-nucleotidase (UMP) (NTD2pp), EC 3.1.3.5
   H2O + UMP → Phosphate + Uridine  (periplasm)
   Genes: WP_066058687.1

48. 5'-nucleotidase (CMP) (NTD4), EC 3.1.3.91
   CMP + H2O → Cytidine + Phosphate  (cytosol)

49. Cytidine deaminase (CYTD), EC 3.5.4.5
   Cytidine + H+ + H2O → Ammonium + Uridine  (cytosol)
   Genes: WP_066059046.1

50. Uridine kinase  ATPUridine (URIK1), EC 2.7.1.48
   ATP + Uridine → ADP + H+ + UMP  (cytosol)
   Genes: WP_083524660.1

51. Uridine kinase (GTP:Uridine) (URIK2), EC 2.7.1.48
   GTP + Uridine → GDP + H+ + UMP  (cytosol)
   Genes: WP_083524660.1

52. ATP:cytidine 5'-phosphotransferase (CYTDK1), EC 2.7.1.48
   ATP + Cytidine → ADP + CMP + H+  (cytosol)
   Genes: WP_083524660.1

53. Cytidine kinase (GTP) (CYTDK2), EC 2.7.1.48
   Cytidine + GTP → CMP + GDP + H+  (cytosol)
   Genes: WP_083524660.1

54. Nucleoside-triphosphatase (GTP) (NTP3), EC 3.6.5.6
   GTP + H2O → GDP + H+ + Phosphate  (cytosol)
   Genes: WP_066054592.1

55. Nucleoside triphosphate pyrophosphorylase (gtp) (NTPP2), EC 3.6.1.8
   GTP + H2O → GMP + H+ + Diphosphate  (cytosol)
   Genes: WP_066057457.1 or WP_066057507.1

56. Nucleoside triphosphate pyrophosphorylase (atp) (NTPP6), EC 3.6.1.8
   ATP + H2O → AMP + H+ + Diphosphate  (cytosol)
   Genes: WP_066057507.1

57. Nucleoside triphosphate tripolyhydrolase (NTPTP2)
   GTP + H2O → Guanosine + Inorganic triphosphate  (cytosol)
   Genes: WP_066054823.1

58. Pyruvate kinase(2) (PYK2), EC 2.7.1.40
   H+ + Phosphoenolpyruvate + UDP → Pyruvate + UTP  (cytosol)
   Genes: WP_066055040.1

59. Pyruvate kinase(3) (PYK3), EC 2.7.1.40
   GDP + H+ + Phosphoenolpyruvate → GTP + Pyruvate  (cytosol)
   Genes: WP_066055040.1

60. Ribonucleoside-diphosphate reductase (ADP) (RNDR1), EC 1.17.4.1
   ADP + Reduced thioredoxin → DADP + H2O + Oxidized thioredoxin  (cytosol)
   Genes: WP_066056909.1 or WP_066057310.1

61. Deoxyadenylate kinase (DADK), EC 2.7.4.3
   ATP + DAMP ⇌ ADP + DADP  (cytosol)
   Genes: WP_066057292.1

62. Nucleoside-diphosphate kinase (ATP:dADP) (NDPK8), EC 2.7.4.6
   ATP + DADP ⇌ ADP + DATP  (cytosol)
   Genes: WP_066056280.1

63. DATP amine hydrolysis (spontaneous) (DATPHs)
   DATP + H+ + H2O → DITP + Ammonium  (cytosol)
   Genes: none (spontaneous)

64. Nucleoside triphosphate pyrophosphorylase (ditp) (NTPP10), EC 3.6.1.66
   DITP + H2O → DIMP + H+ + Diphosphate  (cytosol)
   Genes: WP_066058775.1

65. 5'-nucleotidase (dIMP) (NTD12)
   DIMP + H2O → Deoxyinosine + Phosphate  (cytosol)

66. Nucleoside triphosphate pyrophosphorylase (datp) (NTPP5), EC 3.6.1.19
   DATP + H2O → DAMP + H+ + Diphosphate  (cytosol)
   Genes: WP_066057507.1

67. Ribonucleoside-diphosphate reductase (GDP) (RNDR2), EC 1.17.4.1
   GDP + Reduced thioredoxin → DGDP + H2O + Oxidized thioredoxin  (cytosol)
   Genes: WP_066056909.1 or WP_066057310.1 or (WP_066056924.1 and WP_066057045.1)

68. Deoxyguanylate kinase (dGMP:ATP) (DGK1), EC 2.7.4.8
   ATP + DGMP ⇌ ADP + DGDP  (cytosol)
   Genes: WP_066055148.1

69. Nucleoside-diphosphate kinase (ATP:dGDP) (NDPK5), EC 2.7.4.6
   ATP + DGDP ⇌ ADP + DGTP  (cytosol)
   Genes: WP_066056280.1

70. Nucleoside triphosphate pyrophosphorylase (dgtp) (NTPP1), EC 3.6.1.19
   DGTP + H2O → DGMP + H+ + Diphosphate  (cytosol)
   Genes: WP_066057457.1 or WP_066057507.1

71. Nucleoside triphosphate tripolyhydrolase (NTPTP1), EC 3.1.5.1
   DGTP + H2O → Deoxyguanosine + Inorganic triphosphate  (cytosol)
   Genes: WP_066054823.1

72. Ribonucleoside-diphosphate reductase (UDP) (RNDR4), EC 1.17.4.1
   Reduced thioredoxin + UDP → DUDP + H2O + Oxidized thioredoxin  (cytosol)
   Genes: WP_066056909.1 or WP_066057310.1

73. Thymidine kinase (ATP:thymidine) (TMDK1), EC 2.7.1.21
   ATP + Thymidine → ADP + DTMP + H+  (cytosol)
   Genes: WP_066059248.1

74. DTMP kinase (DTMPK), EC 2.7.4.9
   ATP + DTMP ⇌ ADP + DTDP  (cytosol)
   Genes: WP_066059125.1

75. Nucleoside-diphosphate kinase (ATP:dTDP) (NDPK4), EC 2.7.4.6
   ATP + DTDP ⇌ ADP + DTTP  (cytosol)
   Genes: WP_066056280.1

76. Nucleoside triphosphate pyrophosphorylase (dttp) (NTPP7), EC 3.6.1.19
   DTTP + H2O → DTMP + H+ + Diphosphate  (cytosol)
   Genes: WP_066057507.1

Genes: WP_066059043.1, WP_066057498.1, WP_066056975.1, WP_066054876.1, WP_066058498.1, WP_066059046.1, WP_083524660.1, WP_066055517.1, WP_066057292.1, WP_066057201.1, WP_066055148.1, WP_066059125.1, WP_066059248.1, WP_066055286.1, WP_066057507.1, WP_066055208.1, WP_083524578.1, WP_066056280.1, WP_083524469.1, WP_066058687.1, WP_066054592.1, WP_066057457.1, WP_066058775.1, WP_083524492.1, WP_066054823.1, WP_066059037.1, WP_066055040.1, WP_066056909.1, WP_066057310.1, WP_066056924.1, WP_066057045.1, WP_066059106.1, WP_066055993.1, WP_066055164.1, WP_066058501.1